Organism: Ricinus communis
Source: PlantRegMap
Method: promoter motif matches that lie in conserved elements or pass the FunTFBS conservation filter

Targets with a functional binding site (FunTFBS) (379):
30190.t000488, 29826.t000009, 30170.t000561, 29835.t000013, 30190.t000199, 27744.t000005, 30147.t000511, 29794.t000022, 30174.t000114, 30174.t000060, 29873.t000005, 29726.t000138, 30131.t000096, 29841.t000043, 30128.t000181, 29794.t000065, 28838.t000008, 30147.t000574, 28424.t000001, 29816.t000026, 28455.t000008, 30179.t000026, 29929.t000207, 30020.t000012, 30076.t000240,
29836.t000019, 30174.t000293, 28842.t000052, 28883.t000015, 28644.t000030, 29646.t000021, 29841.t000139, 29647.t000063, 30076.t000227, 30190.t000562, 27749.t000018, 27613.t000033, 30059.t000010, 28049.t000007, 29010.t000007, 29917.t000046, 29822.t000106, 30170.t000591, 29941.t000012, 30169.t000046, 27866.t000002, 30055.t000028, 29736.t000012, 29843.t000009, 30169.t000079,
28650.t000001, 30078.t000062, 29616.t000016, 29908.t000058, 30078.t000135, 27985.t000045, 29681.t000040, 28962.t000021, 30147.t000434, 29588.t000007, 29846.t000004, 30169.t000080, 27964.t000001, 29929.t000255, 30147.t000279, 30074.t000008, 30115.t000008, 29929.t000139, 28962.t000027, 30078.t000021, 29646.t000020, 30055.t000102, 30174.t000105, 30170.t000662, 29822.t000101,
28327.t000014, 30024.t000029, 28592.t000002, 29756.t000024, 28708.t000002, 27529.t000003, 29736.t000069, 29790.t000040, 29661.t000015, 29646.t000007, 30026.t000025, 28802.t000002, 30128.t000073, 30098.t000027, 29877.t000004, 27524.t000008, 29333.t000059, 30147.t000187, 30143.t000061, 29889.t000039, 29619.t000007, 29986.t000082, 29637.t000009, 29822.t000151, 30174.t000432,
29739.t000046, 28725.t000007, 29908.t000083, 29900.t000088, 29005.t000011, 30113.t000007, 30148.t000050, 29883.t000092, 29728.t000005, 29923.t000038, 28745.t000001, 28883.t000014, 29693.t000064, 29090.t000002, 30170.t000311, 30147.t000712, 29991.t000040, 30147.t000066, 29904.t000169, 29751.t000085, 29693.t000004, 29703.t000022, 30147.t000457, 30170.t000127, 29908.t000283,
30169.t000016, 30078.t000071, 29980.t000001, 30073.t000108, 29848.t000112, 28108.t000006, 28196.t000001, 29838.t000063, 29841.t000135, 30093.t000010, 30190.t000084, 29983.t000012, 29912.t000057, 29741.t000002, 29592.t000007, 29908.t000236, 29738.t000026, 29779.t000003, 29822.t000039, 30169.t000013, 29706.t000056, 29727.t000027, 27810.t000005, 29844.t000134, 29991.t000042,
29724.t000009, 30128.t000398, 30169.t000364, 29737.t000065, 29333.t000028, 29983.t000015, 29634.t000033, 29841.t000160, 30169.t000358, 30128.t000182, 27810.t000003, 29780.t000048, 29588.t000021, 28211.t000001, 28694.t000021, 30005.t000036, 29646.t000046, 30128.t000072, 29693.t000054, 29506.t000009, 29844.t000158, 29092.t000018, 27985.t000001, 29603.t000007, 29742.t000031,
30073.t000088, 30170.t000680, 30058.t000007, 29983.t000145, 30146.t000130, 29739.t000057, 30147.t000305, 29701.t000031, 29908.t000067, 30169.t000231, 28320.t000012, 27973.t000002, 29792.t000008, 28592.t000001, 30055.t000012, 29633.t000003, 30122.t000006, 29576.t000007, 29155.t000001, 29983.t000086, 29792.t000031, 30170.t000026, 30027.t000001, 29883.t000100, 30004.t000003,
30221.t000024, 30068.t000067, 30190.t000262, 29883.t000074, 30190.t000489, 28324.t000005, 29751.t000018, 30170.t000141, 29648.t000082, 29637.t000044, 29904.t000090, 30190.t000560, 30055.t000096, 29783.t000005, 30174.t000212, 30128.t000198, 30170.t000183, 30128.t000020, 30027.t000017, 29780.t000015, 29842.t000028, 29815.t000014, 29912.t000016, 28460.t000001, 27394.t000008,
28345.t000005, 29841.t000021, 30190.t000291, 28717.t000003, 30170.t000352, 29848.t000266, 29916.t000006, 27742.t000001, 30131.t000100, 27856.t000001, 28281.t000012, 29794.t000142, 29842.t000198, 30114.t000011, 28076.t000010, 30148.t000045, 28492.t000020, 28462.t000003, 29680.t000043, 30169.t000400, 29912.t000263, 29439.t000007, 30156.t000017, 30111.t000040, 29805.t000088,
29970.t000055, 29843.t000001, 29635.t000027, 30170.t000491, 29794.t000044, 30147.t000385, 29917.t000055, 29628.t000030, 29853.t000003, 30190.t000415, 29599.t000007, 29687.t000001, 29983.t000159, 29598.t000024, 30128.t000069, 29815.t000009, 29745.t000019, 29912.t000180, 30078.t000108, 29804.t000016, 30131.t000084, 29923.t000032, 29657.t000003, 29822.t000040, 30138.t000256,
29794.t000175, 28092.t000001, 29585.t000027, 29854.t000043, 30225.t000018, 30048.t000001, 30075.t000050, 28880.t000001, 29653.t000007, 29923.t000054, 28129.t000002, 27777.t000001, 30174.t000366, 30147.t000806, 30147.t000438, 29700.t000017, 30170.t000271, 29269.t000012, 29733.t000029, 28883.t000010, 29780.t000063, 28162.t000005, 29841.t000167, 29799.t000009, 30128.t000161,
29799.t000008, 30174.t000032, 28578.t000001, 29912.t000014, 29761.t000016, 28708.t000003, 29599.t000001, 30078.t000054, 28962.t000008, 28200.t000006, 29751.t000077, 30147.t000612, 29610.t000001, 29678.t000015, 29820.t000026, 29929.t000286, 29068.t000001, 29950.t000036, 30169.t000110, 27751.t000003, 29726.t000113, 30156.t000010, 29588.t000025, 28725.t000009, 30025.t000004,
29822.t000175, 29709.t000067, 30147.t000689, 30027.t000010, 29851.t000143, 29610.t000018, 29912.t000173, 30147.t000100, 27647.t000005, 29841.t000106, 29630.t000025, 28883.t000032, 28162.t000002, 29844.t000071, 29876.t000007, 29983.t000019, 30099.t000020, 30136.t000038, 29830.t000049, 30073.t000104, 29589.t000074, 30055.t000029, 29747.t000007, 29706.t000005, 30174.t000036,
29751.t000119, 29848.t000076, 30147.t000488, 30024.t000013, 30147.t000556, 30128.t000076, 30147.t000127, 29709.t000039, 29917.t000085, 29742.t000033, 27964.t000013, 29883.t000005, 29709.t000003, 28492.t000017, 30169.t000175, 29848.t000133, 30098.t000041, 29904.t000170, 27810.t000043, 30137.t000016, 30152.t000012, 29794.t000047, 27647.t000003, 29676.t000001, 29908.t000002,
28507.t000001, 29983.t000136, 29728.t000022, 27798.t000036

Targets with a motif in a conserved element (1495):
30068.t000125, 30027.t000047, 30147.t000516, 30170.t000273, 29825.t000020, 29278.t000005, 29841.t000039, 29751.t000115, 29589.t000031, 30078.t000112, 29737.t000015, 29848.t000131, 27798.t000003, 30066.t000019, 30170.t000703, 30170.t000134, 30055.t000089, 29382.t000001, 30068.t000158, 30078.t000140, 29681.t000031, 29848.t000185, 30131.t000088, 29917.t000008, 29912.t000198,
29736.t000088, 30115.t000070, 30147.t000481, 29780.t000047, 30051.t000006, 30142.t000028, 30091.t000001, 30178.t000007, 27810.t000022, 30174.t000421, 29820.t000013, 28014.t000003, 30169.t000128, 29844.t000206, 29851.t000021, 30179.t000007, 28644.t000026, 29737.t000007, 30075.t000036, 30115.t000021, 29827.t000059, 30147.t000429, 29942.t000017, 29983.t000167, 29797.t000020,
30128.t000372, 30184.t000011, 30170.t000066, 30138.t000096, 29827.t000148, 30169.t000040, 30169.t000161, 29933.t000005, 29736.t000100, 30128.t000333, 30146.t000145, 27504.t000008, 29841.t000155, 29912.t000258, 29634.t000053, 29937.t000007, 30076.t000140, 29836.t000002, 30147.t000578, 30111.t000023, 29661.t000027, 30169.t000344, 30054.t000041, 29968.t000028, 30093.t000015,
30138.t000039, 30143.t000045, 29726.t000006, 29830.t000008, 29852.t000002, 30167.t000001, 30170.t000573, 30190.t000097, 30190.t000577, 30032.t000019, 30170.t000091, 30156.t000014, 30099.t000018, 29983.t000028, 30162.t000031, 29869.t000042, 30060.t000021, 30170.t000532, 30040.t000013, 28060.t000004, 27791.t000002, 30189.t000025, 30169.t000024, 29780.t000085, 29719.t000017,
29904.t000145, 30190.t000301, 30170.t000313, 29568.t000003, 30190.t000554, 29826.t000023, 29811.t000001, 30190.t000365, 27940.t000001, 29333.t000067, 29736.t000010, 29462.t000006, 30170.t000593, 27436.t000008, 29682.t000017, 30179.t000029, 29827.t000013, 29620.t000010, 30174.t000505, 30136.t000037, 29904.t000070, 29844.t000074, 29657.t000020, 29801.t000109, 29666.t000050,
28752.t000013, 30168.t000002, 30073.t000020, 29970.t000065, 29908.t000197, 29603.t000001, 29889.t000010, 27538.t000016, 29842.t000180, 30078.t000075, 29806.t000026, 30221.t000028, 29844.t000199, 30131.t000288, 30204.t000100, 30190.t000535, 29080.t000001, 30084.t000012, 29333.t000008, 29736.t000096, 30147.t000343, 29848.t000177, 29794.t000198, 30143.t000048, 30148.t000017,
28102.t000005, 29822.t000182, 30136.t000024, 28304.t000005, 29739.t000186, 29629.t000017, 29805.t000002, 30190.t000392, 29949.t000004, 30162.t000002, 29883.t000011, 29904.t000157, 30147.t000467, 30190.t000337, 29930.t000007, 28525.t000012, 30076.t000212, 29933.t000027, 30072.t000060, 30128.t000210, 29780.t000076, 30128.t000010, 27789.t000004, 27538.t000013, 28657.t000018,
29010.t000004, 29601.t000004, 29727.t000031, 30170.t000256, 29915.t000005, 29676.t000092, 29863.t000019, 29624.t000001, 30068.t000059, 30170.t000282, 29651.t000014, 29683.t000008, 27940.t000017, 30174.t000138, 29729.t000004, 29813.t000053, 30170.t000482, 29660.t000031, 29983.t000154, 30065.t000013, 30131.t000418, 30170.t000292, 28660.t000005, 29092.t000020, 29769.t000016,
30170.t000145, 29568.t000010, 29844.t000132, 29681.t000020, 29765.t000030, 30148.t000065, 27496.t000002, 29957.t000020, 30147.t000452, 30174.t000300, 29776.t000006, 29915.t000024, 30146.t000184, 30190.t000116, 30174.t000033, 28357.t000004, 30072.t000016, 29625.t000050, 30131.t000262, 30131.t000159, 29637.t000015, 29813.t000009, 30146.t000068, 30170.t000234, 29791.t000017,
30025.t000002, 29929.t000163, 30169.t000346, 30179.t000028, 29848.t000061, 28565.t000012, 29620.t000013, 30174.t000258, 29726.t000050, 29729.t000029, 30156.t000061, 29690.t000016, 27742.t000007, 29736.t000068, 29872.t000018, 30131.t000325, 29613.t000022, 29633.t000032, 30041.t000012, 29651.t000007, 29609.t000030, 30213.t000018, 28507.t000010, 29864.t000073, 29092.t000012,
29739.t000035, 29922.t000001, 30005.t000061, 30068.t000098, 29822.t000108, 30174.t000487, 30128.t000071, 30054.t000039, 29761.t000018, 29904.t000112, 30128.t000241, 30150.t000002, 29709.t000061, 30148.t000019, 29848.t000009, 29751.t000047, 29154.t000006, 30147.t000808, 29908.t000007, 29981.t000021, 30131.t000338, 28934.t000004, 29212.t000006, 30170.t000285, 30174.t000084,
29822.t000171, 30138.t000204, 29751.t000080, 28515.t000009, 29589.t000030, 28842.t000005, 29868.t000017, 30147.t000442, 30190.t000412, 28872.t000015, 29832.t000015, 30068.t000134, 30128.t000186, 29629.t000053, 29929.t000111, 29801.t000152, 29822.t000135, 29588.t000020, 29739.t000127, 29713.t000010, 29805.t000065, 30131.t000410, 29727.t000010, 30131.t000406, 29848.t000012,
30138.t000049, 29693.t000129, 30039.t000002, 29751.t000086, 30202.t000007, 29950.t000011, 29912.t000211, 29933.t000047, 30128.t000361, 29981.t000010, 29851.t000068, 29222.t000012, 29991.t000024, 29640.t000015, 28327.t000001, 29844.t000014, 29883.t000036, 29628.t000011, 28603.t000004, 30101.t000003, 30190.t000499, 28193.t000011, 29269.t000010, 30170.t000045, 30174.t000440,
30129.t000012, 29279.t000001, 29825.t000001, 29982.t000007, 30143.t000001, 29923.t000052, 29815.t000011, 29991.t000018, 28653.t000004, 30206.t000022, 30114.t000004, 29908.t000264, 29756.t000005, 30169.t000257, 30066.t000001, 30128.t000401, 29801.t000127, 30147.t000290, 30026.t000003, 29841.t000147, 28830.t000003, 30147.t000437, 29733.t000022, 30174.t000481, 30147.t000076,
29836.t000021, 30073.t000009, 30170.t000310, 29625.t000021, 30169.t000248, 30113.t000022, 29864.t000065, 29269.t000007, 29643.t000014, 29765.t000037, 29999.t000002, 29801.t000125, 29346.t000002, 30185.t000017, 30174.t000331, 29805.t000080, 29889.t000062, 29732.t000016, 27574.t000013, 29927.t000036, 29842.t000185, 29462.t000015, 29729.t000132, 29889.t000085, 29848.t000269,
29794.t000072, 29801.t000105, 29852.t000005, 30147.t000149, 30190.t000104, 30098.t000004, 29912.t000232, 29838.t000066, 30071.t000021, 29929.t000272, 30169.t000272, 29844.t000032, 29333.t000015, 29686.t000008, 29742.t000052, 29736.t000058, 30073.t000012, 29968.t000002, 29739.t000132, 29983.t000085, 28829.t000003, 30026.t000077, 29970.t000002, 30024.t000062, 28166.t000059,
29827.t000077, 29660.t000039, 29851.t000006, 29680.t000077, 30138.t000071, 29908.t000245, 29739.t000097, 29801.t000134, 30170.t000250, 30003.t000020, 30114.t000007, 30131.t000227, 28320.t000056, 30128.t000192, 30190.t000279, 30146.t000086, 29866.t000008, 28909.t000003, 30147.t000295, 28037.t000001, 27894.t000027, 28333.t000012, 30128.t000239, 30190.t000289, 30091.t000003,
29900.t000027, 29854.t000047, 29596.t000032, 30147.t000245, 29908.t000172, 28830.t000011, 30226.t000062, 29991.t000020, 29904.t000063, 29908.t000265, 30111.t000036, 29693.t000066, 29848.t000237, 29634.t000087, 30128.t000240, 30185.t000005, 30204.t000062, 29611.t000012, 30185.t000039, 29333.t000032, 29848.t000127, 29629.t000045, 29981.t000022, 29586.t000010, 29668.t000016,
30170.t000785, 29957.t000006, 29634.t000070, 29825.t000016, 29842.t000084, 29912.t000152, 29614.t000003, 30138.t000143, 30170.t000277, 28603.t000005, 30131.t000180, 30213.t000003, 30147.t000092, 27553.t000011, 27893.t000006, 29726.t000018, 29737.t000047, 30185.t000009, 29851.t000140, 29631.t000047, 29908.t000268, 28076.t000013, 30174.t000118, 29937.t000011, 30190.t000339,
28708.t000001, 29629.t000093, 29765.t000027, 29986.t000005, 29629.t000056, 29841.t000010, 29158.t000007, 29447.t000002, 28748.t000009, 29864.t000019, 30061.t000013, 30073.t000050, 29737.t000061, 30024.t000005, 29729.t000018, 30131.t000145, 29929.t000142, 29807.t000004, 29864.t000028, 29736.t000110, 30147.t000317, 27777.t000002, 29737.t000019, 27613.t000032, 29631.t000038,
29840.t000023, 30128.t000007, 29168.t000021, 29965.t000003, 29869.t000033, 30115.t000081, 30217.t000009, 30048.t000013, 28976.t000010, 29827.t000146, 30147.t000380, 29672.t000004, 30190.t000359, 29912.t000121, 29794.t000090, 28077.t000004, 27866.t000015, 29933.t000018, 27956.t000012, 29846.t000001, 30078.t000019, 29692.t000001, 28455.t000016, 29706.t000033, 30078.t000077,
30170.t000163, 29703.t000059, 30174.t000011, 30170.t000293, 27757.t000001, 28077.t000005, 29970.t000023, 30189.t000023, 29818.t000007, 30190.t000424, 29739.t000079, 29333.t000002, 29940.t000009, 30128.t000201, 30170.t000447, 29872.t000019, 29726.t000126, 30170.t000594, 30170.t000085, 29948.t000018, 29010.t000006, 29813.t000014, 29709.t000042, 30114.t000025, 29822.t000146,
30063.t000024, 29661.t000052, 29974.t000005, 30076.t000245, 29907.t000043, 30131.t000400, 29726.t000143, 29883.t000086, 29706.t000020, 29742.t000059, 30128.t000283, 28162.t000003, 28152.t000040, 29844.t000060, 29986.t000030, 30010.t000025, 30133.t000011, 29820.t000042, 29933.t000006, 29806.t000052, 30169.t000039, 29676.t000075, 30169.t000082, 27471.t000012, 29929.t000129,
29598.t000025, 29736.t000007, 30076.t000187, 30078.t000147, 29678.t000014, 27482.t000008, 30169.t000260, 30128.t000451, 30185.t000014, 29835.t000003, 29686.t000032, 28525.t000001, 30190.t000005, 30026.t000056, 29742.t000050, 30076.t000020, 30183.t000020, 29680.t000040, 28623.t000010, 30174.t000009, 30174.t000087, 29842.t000202, 29589.t000059, 30190.t000571, 29835.t000008,
29794.t000134, 30143.t000033, 30138.t000121, 29923.t000042, 30174.t000382, 30147.t000265, 29816.t000002, 28067.t000002, 29908.t000253, 28738.t000005, 29263.t000004, 30147.t000744, 30128.t000074, 29738.t000052, 29680.t000073, 30138.t000152, 30147.t000196, 29791.t000022, 27613.t000013, 29852.t000017, 30190.t000236, 30169.t000188, 29693.t000028, 30205.t000031, 29844.t000170,
29685.t000016, 30147.t000465, 29673.t000029, 29825.t000010, 30174.t000021, 29900.t000050, 30128.t000193, 30131.t000171, 30174.t000111, 30147.t000085, 29686.t000011, 29724.t000011, 29629.t000031, 29801.t000160, 29794.t000086, 30128.t000006, 29613.t000005, 30147.t000022, 30138.t000229, 29633.t000031, 29726.t000001, 28694.t000029, 30190.t000299, 29693.t000030, 29736.t000091,
29825.t000015, 29929.t000075, 29820.t000047, 30170.t000586, 30131.t000082, 30170.t000608, 30190.t000444, 30204.t000089, 29739.t000167, 29660.t000025, 30147.t000289, 30147.t000098, 30020.t000005, 30093.t000022, 29603.t000002, 29790.t000015, 28093.t000009, 29759.t000006, 29986.t000067, 29648.t000004, 29844.t000018, 30178.t000014, 30063.t000046, 29844.t000177, 30190.t000296,
29848.t000110, 29728.t000051, 29680.t000074, 30147.t000156, 30170.t000180, 28694.t000011, 29693.t000077, 30066.t000030, 29709.t000062, 29739.t000082, 30129.t000019, 29794.t000038, 29633.t000036, 30136.t000003, 29635.t000021, 29908.t000004, 30101.t000014, 27561.t000012, 28637.t000002, 29910.t000011, 30190.t000178, 29680.t000067, 29889.t000143, 28609.t000011, 29970.t000013,
29742.t000047, 30146.t000112, 29647.t000078, 29953.t000018, 30099.t000055, 30148.t000042, 29841.t000185, 29726.t000066, 30147.t000128, 27524.t000010, 29269.t000002, 29772.t000002, 30156.t000013, 28206.t000003, 30072.t000010, 29932.t000010, 29726.t000173, 29475.t000003, 30055.t000077, 30075.t000051, 29646.t000035, 29842.t000086, 30147.t000503, 27749.t000008, 29917.t000011,
30170.t000079, 30005.t000043, 29278.t000003, 29950.t000038, 29636.t000037, 29626.t000004, 29992.t000015, 29092.t000005, 29864.t000021, 29830.t000086, 30205.t000024, 30174.t000532, 29646.t000041, 30170.t000424, 28565.t000011, 28198.t000001, 30190.t000388, 30099.t000083, 30142.t000004, 30055.t000002, 30174.t000078, 29889.t000153, 29780.t000002, 29728.t000037, 30174.t000150,
29680.t000034, 29785.t000022, 29682.t000027, 29188.t000003, 30147.t000553, 29333.t000005, 30147.t000292, 30059.t000016, 29889.t000142, 30076.t000035, 29804.t000031, 27451.t000004, 29661.t000028, 28005.t000001, 30174.t000470, 27905.t000001, 30204.t000061, 29848.t000032, 29927.t000007, 30171.t000004, 30190.t000011, 29708.t000001, 29923.t000018, 30146.t000167, 29933.t000085,
29848.t000065, 28152.t000033, 30068.t000152, 29657.t000011, 29940.t000006, 28872.t000010, 29929.t000209, 28180.t000019, 29841.t000075, 28708.t000005, 30065.t000009, 54113.t000002, 29428.t000019, 29705.t000033, 30147.t000522, 30116.t000002, 29661.t000013, 30190.t000519, 30209.t000031, 28580.t000002, 29200.t000006, 30055.t000046, 29844.t000077, 27950.t000001, 30073.t000037,
30190.t000588, 29648.t000065, 29910.t000049, 29929.t000128, 30058.t000001, 30128.t000078, 30174.t000233, 29814.t000028, 30090.t000012, 29912.t000148, 29822.t000130, 30190.t000025, 29582.t000009, 29863.t000015, 29848.t000062, 29801.t000053, 29854.t000031, 29848.t000013, 29851.t000029, 30170.t000012, 29643.t000001, 30128.t000430, 29993.t000014, 29970.t000015, 29751.t000062,
29950.t000006, 29953.t000019, 30174.t000148, 30170.t000147, 30147.t000084, 28312.t000007, 30170.t000755, 27894.t000029, 30170.t000784, 29154.t000004, 30148.t000011, 30152.t000006, 27866.t000008, 29927.t000009, 29917.t000080, 29822.t000110, 29706.t000052, 29631.t000021, 29916.t000030, 29739.t000006, 29852.t000016, 27985.t000023, 29680.t000031, 29279.t000003, 29168.t000015,
30154.t000015, 29912.t000186, 29673.t000017, 30171.t000003, 29726.t000130, 28333.t000020, 30099.t000011, 30149.t000002, 27766.t000007, 29628.t000038, 29780.t000079, 29629.t000030, 29188.t000002, 29844.t000145, 30174.t000109, 29732.t000004, 29010.t000010, 30174.t000306, 30128.t000234, 29801.t000163, 27538.t000019, 28350.t000007, 27889.t000005, 29732.t000019, 29915.t000004,
30131.t000010, 29872.t000010, 30146.t000126, 30093.t000002, 29864.t000036, 29801.t000013, 30073.t000067, 30190.t000557, 27504.t000037, 30147.t000771, 29864.t000016, 28179.t000015, 28883.t000041, 29929.t000155, 30182.t000006, 30138.t000159, 29692.t000003, 29808.t000004, 30147.t000443, 27401.t000008, 29929.t000166, 29755.t000013, 29696.t000004, 29632.t000004, 29950.t000049,
30076.t000014, 29751.t000097, 30024.t000015, 28623.t000005, 29168.t000016, 28049.t000001, 30169.t000117, 29589.t000009, 30128.t000097, 29168.t000017, 29848.t000201, 29596.t000011, 30169.t000108, 30090.t000010, 29969.t000002, 30147.t000323, 28469.t000002, 29729.t000068, 29880.t000002, 29629.t000048, 29690.t000013, 29999.t000010, 29675.t000009, 30005.t000048, 29482.t000004,
29912.t000306, 29900.t000089, 29981.t000009, 28152.t000036, 30128.t000337, 29791.t000018, 27894.t000035, 30170.t000437, 30026.t000015, 30004.t000002, 30174.t000536, 29827.t000012, 30131.t000335, 29908.t000208, 29634.t000008, 30169.t000335, 29644.t000010, 28952.t000001, 30174.t000393, 30128.t000382, 30142.t000018, 30115.t000040, 29844.t000039, 30147.t000178, 28498.t000006,
27574.t000010, 29983.t000025, 27533.t000002, 30039.t000016, 28629.t000013, 29596.t000007, 29889.t000030, 29990.t000001, 30025.t000016, 29953.t000001, 29807.t000012, 29801.t000080, 30170.t000233, 29826.t000012, 29706.t000031, 30128.t000093, 29999.t000007, 28644.t000011, 29916.t000019, 29835.t000001, 30190.t000567, 30174.t000313, 30063.t000045, 29737.t000053, 29813.t000033,
29676.t000018, 29739.t000064, 30190.t000494, 30042.t000019, 30143.t000003, 30128.t000417, 29646.t000018, 30055.t000008, 30190.t000157, 29983.t000188, 29767.t000010, 30174.t000137, 29780.t000041, 27524.t000002, 29647.t000083, 30190.t000486, 29804.t000006, 30119.t000001, 28966.t000004, 29912.t000307, 29994.t000025, 30147.t000419, 29822.t000117, 29904.t000153, 29904.t000108,
30138.t000241, 29648.t000076, 29830.t000004, 28076.t000006, 27471.t000009, 29889.t000117, 30147.t000095, 30055.t000020, 27538.t000011, 28859.t000012, 29818.t000001, 29908.t000119, 30146.t000146, 29844.t000205, 29890.t000002, 29912.t000089, 30170.t000740, 30174.t000028, 30178.t000022, 29736.t000113, 30156.t000020, 29912.t000182, 28657.t000001, 28320.t000046, 30078.t000079,
30170.t000281, 28357.t000002, 30010.t000009, 28176.t000001, 28077.t000003, 29794.t000183, 29676.t000039, 30073.t000038, 30099.t000054, 29600.t000017, 29784.t000004, 30190.t000030, 29344.t000005, 28649.t000001, 29820.t000052, 29877.t000016, 29647.t000109, 29912.t000185, 29908.t000287, 30170.t000715, 29637.t000030, 27843.t000005, 29988.t000006, 28250.t000001, 29983.t000124,
29831.t000004, 29820.t000048, 30174.t000159, 29607.t000012, 30180.t000061, 29706.t000073, 30205.t000053, 29790.t000037, 29745.t000010, 30075.t000052, 30170.t000566, 28226.t000022, 30128.t000511, 29737.t000024, 29904.t000154, 29681.t000017, 30076.t000231, 29681.t000041, 29726.t000030, 30131.t000182, 29614.t000001, 30174.t000214, 29703.t000036, 28509.t000003, 28883.t000009,
29172.t000001, 28543.t000014, 29761.t000015, 30074.t000058, 27574.t000002, 29739.t000166, 30093.t000001, 29912.t000201, 30174.t000328, 29747.t000048, 29794.t000093, 29848.t000233, 29520.t000001, 29889.t000154, 28752.t000019, 30128.t000387, 27732.t000004, 29751.t000113, 30174.t000486, 29826.t000022, 28348.t000005, 29693.t000071, 29822.t000043, 29333.t000020, 29930.t000025,
29806.t000037, 30116.t000008, 29739.t000211, 29801.t000049, 30217.t000004, 30170.t000314, 30008.t000028, 29908.t000217, 30190.t000132, 29788.t000020, 29948.t000026, 28603.t000002, 30190.t000534, 30170.t000040, 30040.t000002, 29992.t000039, 30068.t000135, 29863.t000005, 30170.t000439, 29916.t000018, 30078.t000138, 29841.t000016, 29983.t000050, 30128.t000383, 30174.t000329,
29646.t000061, 29966.t000003, 29838.t000003, 29889.t000063, 30169.t000253, 29841.t000110, 29986.t000059, 29983.t000171, 29709.t000024, 27632.t000008, 30169.t000176, 30039.t000014, 29680.t000013, 28859.t000017, 29757.t000008, 29212.t000002, 29269.t000008, 29912.t000113, 30131.t000174, 30128.t000491, 29912.t000214, 30131.t000285, 30025.t000009, 29904.t000077, 29668.t000009,
29853.t000002, 30147.t000468, 29637.t000036, 29908.t000303, 29269.t000013, 29957.t000015, 29794.t000095, 29929.t000062, 30170.t000103, 29848.t000094, 29912.t000205, 27749.t000003, 30174.t000172, 29908.t000015, 30190.t000209, 29726.t000128, 29835.t000007, 29589.t000054, 29647.t000095, 28324.t000016, 30027.t000041, 30128.t000079, 30170.t000483, 30131.t000258, 29983.t000177,
30190.t000550, 29782.t000002, 29799.t000003, 29917.t000019, 29903.t000001, 29838.t000078, 29681.t000052, 29171.t000006, 27889.t000004, 28563.t000005, 29596.t000033, 30174.t000544, 29635.t000018, 29701.t000027, 28677.t000002, 30119.t000005, 30169.t000002, 29974.t000004, 30174.t000466, 29851.t000101, 30146.t000127, 30170.t000278, 30073.t000053, 29889.t000031, 29172.t000004,
29794.t000163, 30169.t000012, 29776.t000007, 29700.t000021, 29929.t000119, 29582.t000002, 28206.t000005, 30180.t000026, 29958.t000012, 30174.t000294, 30174.t000161, 29627.t000003, 29970.t000012, 29092.t000026, 29736.t000072, 30190.t000107, 30129.t000004, 29910.t000033, 30063.t000050, 27467.t000004, 29848.t000104, 30138.t000155, 30170.t000671, 29917.t000068, 29929.t000116,
29780.t000044, 30099.t000111, 29600.t000008, 30073.t000113, 30143.t000010, 27985.t000002, 30204.t000025, 30076.t000104, 29844.t000150, 29625.t000019, 29951.t000003, 29765.t000038, 29645.t000002, 29620.t000008, 30072.t000052, 30026.t000009, 29687.t000008, 29992.t000030, 29603.t000010, 30147.t000575, 30073.t000092, 29681.t000064, 29630.t000006, 30169.t000095, 29900.t000090,
29901.t000019, 30205.t000051, 30072.t000024, 30073.t000056, 29805.t000086, 29666.t000004, 30073.t000028, 30190.t000553, 29602.t000010, 29608.t000002, 30189.t000036, 29645.t000003, 29235.t000001, 30190.t000176, 30131.t000402, 29642.t000004, 29864.t000038, 29957.t000028, 29830.t000072, 27916.t000003, 30146.t000006, 29996.t000002, 30174.t000153, 30174.t000424, 30143.t000018,
30170.t000752, 30131.t000196, 30146.t000058, 30147.t000719, 30147.t000303, 30008.t000009, 29706.t000016, 30174.t000504, 30204.t000067, 30079.t000012, 52298.t000001, 30206.t000009, 29854.t000041, 29428.t000010, 30147.t000449, 30190.t000012, 29758.t000008, 29738.t000051, 28193.t000014, 30170.t000406, 30180.t000001, 29626.t000007, 30170.t000466, 29889.t000026, 29848.t000098,
30147.t000350, 30128.t000466, 29641.t000028, 30174.t000303, 29790.t000001, 29933.t000032, 29619.t000009, 29780.t000062, 29333.t000047, 28802.t000004, 29739.t000095, 29822.t000145, 29092.t000025, 29957.t000005, 29751.t000073, 29889.t000184, 29709.t000007, 30131.t000181, 27504.t000020, 27985.t000009, 29929.t000140, 30190.t000188, 30170.t000021, 27471.t000018, 29751.t000063,
28694.t000008, 30221.t000041, 30138.t000078, 29991.t000021, 29589.t000065, 29613.t000009, 30055.t000014, 29631.t000011, 30128.t000449, 29726.t000005, 27749.t000019, 27504.t000027, 29938.t000017, 30170.t000255, 29636.t000023, 28872.t000013, 29585.t000001, 30170.t000360, 29739.t000112, 27964.t000024, 29673.t000022, 29897.t000004, 29729.t000106, 29692.t000015, 28200.t000005,
30147.t000702, 29687.t000031, 30147.t000485, 28582.t000020, 30147.t000474, 30204.t000032, 30147.t000446, 29706.t000071, 30076.t000223, 29841.t000004, 29684.t000008, 30208.t000001, 28565.t000019, 29726.t000142, 29751.t000094, 28320.t000070, 30178.t000042, 29661.t000003, 29981.t000014, 29212.t000013, 30150.t000017, 27704.t000008, 29780.t000080, 29758.t000001, 29889.t000044,
30174.t000360, 28206.t000006, 29005.t000003, 29681.t000006, 29827.t000096, 30147.t000714, 27985.t000025, 29794.t000018, 29889.t000130, 29851.t000102, 29883.t000034, 29794.t000159, 30183.t000038, 29970.t000016, 28872.t000014, 29681.t000037, 29700.t000027, 29794.t000054, 27965.t000004, 29633.t000009, 30156.t000048, 27964.t000007, 28842.t000045, 30174.t000531, 29822.t000134,
30078.t000088, 29804.t000027, 29733.t000013, 29923.t000026, 29822.t000068, 29726.t000095, 30170.t000549, 29813.t000086, 29681.t000026, 30190.t000581, 29950.t000035, 27524.t000001, 29848.t000046, 29864.t000040, 30054.t000023, 30076.t000144, 29625.t000007, 30170.t000626, 28885.t000006, 30198.t000003, 30169.t000348, 30170.t000704, 30128.t000068, 27504.t000014, 29950.t000057,
29968.t000018, 29684.t000007, 29673.t000046, 28166.t000014, 29983.t000143, 29769.t000006, 29904.t000111, 30008.t000026, 29417.t000001, 29864.t000060, 29848.t000258, 29822.t000159, 30116.t000024, 30147.t000179, 30078.t000125, 29823.t000003, 30169.t000194, 29908.t000108, 29726.t000164, 30183.t000008, 29780.t000053, 29841.t000062, 30078.t000122, 29603.t000025, 29596.t000031,
29848.t000019, 28578.t000002, 27893.t000003, 29994.t000004, 29869.t000052, 30053.t000003, 29736.t000003, 29333.t000068, 29838.t000009, 29883.t000006, 30174.t000474, 30128.t000452, 28448.t000012, 29705.t000002, 29969.t000012, 29908.t000191, 29813.t000013, 29200.t000008, 30147.t000538, 30128.t000042, 30026.t000030, 30076.t000255, 27401.t000004, 44525.t000003, 29686.t000007,
29908.t000293, 29958.t000013, 29739.t000088, 29683.t000020, 29929.t000282, 30180.t000003, 29816.t000011, 30170.t000258, 30099.t000042, 30115.t000045, 29726.t000220, 29844.t000156, 29269.t000011, 29705.t000010, 29216.t000013, 27996.t000005, 30131.t000236, 29841.t000162, 30174.t000516, 28202.t000006

Regulon: 29780.t000079 targets
